MapMan bin: Protein homeostasis > ubiquitin-proteasome system > ubiquitin-fold protein conjugation > Cullin-based ubiquitylation complexes > CUL3-BTB E3 ubiquitin ligase complexes > BTB/POZ substrate adaptor activities > substrate adaptor (BPM)
Species: Digitaria exilis
Database: MapMan bin assignment (PLAZA 5.0)
Identifier: 19.2.2.8.2.2.6
Parent bin: Protein homeostasis > ubiquitin-proteasome system > ubiquitin-fold protein conjugation > Cullin-based ubiquitylation complexes > CUL3-BTB E3 ubiquitin ligase complexes > BTB/POZ substrate adaptor activities

Genes assigned to this bin (4):
- Dexi2B01G0034150
- Dexi2A01G0000090
- Dexi9A01G0005730
- Dexi2B01G0003740
